Amino acid metabolism > amino acid racemization > PLP-independent amino acid racemase
Musa acuminata, MapMan bin assignment (PLAZA 5.0)

Identifier: 4.3.2
Parent bin: Amino acid metabolism > amino acid racemization

Genes assigned to this bin (1):
- Ma09_g16520
